Organism: Brassica napus
Source: MapMan bin assignment (PLAZA 5.0)

Genes assigned to this bin (2):
- C09p33050
- A09p26050

MapMan bin: RNA processing > RNA modification > mRNA methylation > N6-methylated AMP degradation > N6-methylated-AMP deaminase (MAPDA/ADAL)
Identifier: 16.5.8.4.1
Parent bin: RNA processing > RNA modification > mRNA methylation > N6-methylated AMP degradation
